Taurine and hypotaurine metabolism in Klebsiella huaxiensis
Subsystem of 2153354.10 (emmamglass/ProbioticsAndWomensHealth), a genome-scale metabolic model of Klebsiella huaxiensis. It holds 5 reactions and 10 genes.
The model file names no subsystems; reactions are grouped by the subsystem or pathway that their identifiers have in BiGG, VMH, KEGG or MetaCyc, so a group may be only a fragment of its pathway.
Identifiers like klw:DA718_08400 are KEGG genes, often of other species, which seem to stand in for this genome's matching genes.

reaction | equation | compartment | EC | gene rule | PMID
rxn34299_c: Acetate Kinase (Ec:2.7.2.1) | ATP + Acetate <-> Acetylphosphate + ADP | cytosol | 2.7.2.1, 2.7.2.15 | klw:DA718_08400 | -
rxn34298_c: Acetyl-Coa:Phosphate Acetyltransferase | Phosphate + Acetyl-CoA <-> CoA + Acetylphosphate | cytosol | 2.3.1.8 | rtg:NCTC13098_06494 or klw:DA718_07760 or klw:DA718_08395 or klw:DA718_25050 | -
rxn06025_c: (5-L-Glutamyl)-Peptide:Taurine 5-Glutamyltransferase | Taurine + (5-L-Glutamyl)-peptide <-> 5-Glutamyl-taurine + Peptide | cytosol | 2.3.2.2 | bph:Bphy_4543 or klw:DA718_02025 | -
rxn03630_c: Taurine, 2-oxoglutarate:O2 oxidoreductase (sulfite-forming) | O2 + 2-Oxoglutarate + Taurine -> Aminoacetaldehyde + CO2 + Succinate + Sulfite | cytosol | 1.14.11.17 | eoc:CE10_0333 or klw:DA718_22570 | -
rxn01233_c: Taurine:2-oxoglutarate aminotransferase | 2-Oxoglutarate + Taurine <-> Sulfoacetaldehyde + L-Glutamate | cytosol | 2.6.1.55 | klw:DA718_20610 | -

Genes: klw:DA718_08400, rtg:NCTC13098_06494, klw:DA718_07760, klw:DA718_08395, klw:DA718_25050, bph:Bphy_4543, klw:DA718_02025, eoc:CE10_0333, klw:DA718_22570, klw:DA718_20610